Fructose and mannose metabolism - Klebsiella sp. CTHL.F3a
KEGG pathway klc00051
Organism: Klebsiella sp. CTHL.F3a (Prokaryotes > Bacteria > Enterobacteria > Klebsiella)
Genes are placed on KEGG's reference pathway by orthology. The organism may not use every step.
Class: Metabolism > Carbohydrate metabolism

[GDP-Man biosynthesis, Fru-6P => GDP-Man (module M01000, complete in this genome)]
1) D-Fructose 6-phosphate <=> D-Mannose 6-phosphate. D-Mannose 6-phosphate <=> D-Fructose 6-phosphate (R00772, EC 5.3.1.8). Catalysed by mannose-6-phosphate isomerase: manA (K7H21_12620).
2) D-Mannose 6-phosphate <=> D-Mannose 1-phosphate (R01818, EC 5.4.2.8). Catalysed by phosphomannomutase: cpsG (K7H21_09385).
3) D-Mannose 1-phosphate => GDP-mannose. GTP + D-Mannose 1-phosphate <=> Diphosphate + GDP-mannose (R00885, EC 2.7.7.13). Catalysed by mannose-1-phosphate guanylyltransferase: K7H21_09380.

[Further reactions]
* D-Fructose => D-Fructose 6-phosphate. ATP + D-Fructose <=> ADP + D-Fructose 6-phosphate (R00760, EC 2.7.1.4). Catalysed by fructokinase: K7H21_00435, K7H21_05855, K7H21_14710, K7H21_20725, K7H21_21065, mak (K7H21_22045).
* D-Fructose 6-phosphate => D-Fructose 1,6-bisphosphate. ATP + D-Fructose 6-phosphate <=> ADP + D-Fructose 1,6-bisphosphate (R00756, EC 2.7.1.11). Catalysed by 6-phosphofructokinase 1: pfkA (K7H21_27340), K7H21_27525; 6-phosphofructokinase 2: pfkB (K7H21_11530).
* D-Fructose 1,6-bisphosphate => D-Fructose 6-phosphate. D-Fructose 1,6-bisphosphate + H2O <=> D-Fructose 6-phosphate + Orthophosphate (R00762, EC 3.1.3.11). Catalysed by fructose-1,6-bisphosphatase II: glpX (K7H21_00545); fructose-1,6-bisphosphatase I: fbp (K7H21_25220).
* D-Fructose 1,6-bisphosphate <=> D-Glyceraldehyde 3-phosphate. D-Fructose 1,6-bisphosphate <=> Glycerone phosphate + D-Glyceraldehyde 3-phosphate (R01068, EC 4.1.2.13). Catalysed by fructose-bisphosphate aldolase, class II: K7H21_00425, K7H21_00430, fbaA (K7H21_04080), K7H21_27510; fructose-bisphosphate aldolase, class I: fbaB (K7H21_09020).
* D-Glyceraldehyde 3-phosphate <=> Glycerone phosphate (R01015, EC 5.3.1.1). Catalysed by triosephosphate isomerase (TIM): tpiA (K7H21_00525).
* D-Fructose 1-phosphate <=> Glycerone phosphate + D-Glyceraldehyde (R02568, EC 4.1.2.13). Catalysed by fructose-bisphosphate aldolase, class II: K7H21_00425, K7H21_00430, fbaA, K7H21_27510; fructose-bisphosphate aldolase, class I: fbaB.
* D-Fructose 1-phosphate => D-Fructose 1,6-bisphosphate. ATP + D-Fructose 1-phosphate <=> ADP + D-Fructose 1,6-bisphosphate (R13203, EC 2.7.1.56). Catalysed by 1-phosphofructokinase: fruK (K7H21_08625).
* D-Fructose => D-Fructose 1-phosphate. Protein N(pi)-phospho-L-histidine + D-Fructose <=> Protein histidine + D-Fructose 1-phosphate (R03232, EC 2.7.1.202). Catalysed by fructose PTS system EIIA component: K7H21_00410; fructose PTS system EIIB component: K7H21_00415; fructose PTS system EIIBC or EIIC component: K7H21_00420, fruA (K7H21_08630).
* D-Mannose => D-Mannose 6-phosphate. Protein N(pi)-phospho-L-histidine + D-Mannose <=> Protein histidine + D-Mannose 6-phosphate (R02630, EC 2.7.1.191). Catalysed by mannose PTS system EIIA component: K7H21_20600, K7H21_27535; mannose PTS system EIIAB component: manX (K7H21_10845); mannose PTS system EIIC component: manY (K7H21_10840); mannose PTS system EIID component: K7H21_10835.
* L-Rhamnose <=> L-Rhamnulose (R02437, EC 5.3.1.14). Catalysed by L-rhamnose isomerase: rhaA (K7H21_27395).
* L-Rhamnulose => L-Rhamnulose 1-phosphate. ATP + L-Rhamnulose <=> ADP + L-Rhamnulose 1-phosphate (R03014, EC 2.7.1.5). Catalysed by rhamnulokinase: rhaB (K7H21_27390).
* L-Rhamnulose 1-phosphate => (S)-Lactaldehyde + Glycerone phosphate. L-Rhamnulose 1-phosphate <=> Glycerone phosphate + (S)-Lactaldehyde (R02263, EC 4.1.2.19). Catalysed by rhamnulose-1-phosphate aldolase: rhaD (K7H21_27400).
* L-Rhamnonate => 2-Dehydro-3-deoxy-L-rhamnonate. L-Rhamnonate <=> 2-Dehydro-3-deoxy-L-rhamnonate + H2O (R03774, EC 4.2.1.90). Catalysed by L-rhamnonate dehydratase: rhmD (K7H21_08355).
* 2-Dehydro-3-deoxy-L-rhamnonate => (S)-Lactaldehyde. 2-Dehydro-3-deoxy-L-rhamnonate <=> (S)-Lactaldehyde + Pyruvate (R02261, EC 4.1.2.53). Catalysed by 2-dehydro-3-deoxy-L-rhamnonate aldolase: yfaU (K7H21_08365).
* alpha-D-Glucose <=> D-Fructose (R00878, EC 5.3.1.5). Catalysed by xylose isomerase: xylA (K7H21_00965).
* D-Sorbitol => Sorbitol 6-phosphate. Protein N(pi)-phospho-L-histidine + D-Sorbitol <=> Protein histidine + Sorbitol 6-phosphate (R05820, EC 2.7.1.198). Catalysed by glucitol/sorbitol PTS system EIIA component: srlB (K7H21_06040); glucitol/sorbitol PTS system EIIB component: K7H21_06045; glucitol/sorbitol PTS system EIIC component: srlA (K7H21_06050).
* Sorbitol 6-phosphate <=> Sorbose 1-phosphate. Sorbitol 6-phosphate + NADP+ <=> Sorbose 1-phosphate + NADPH + H+ (R03234, EC 1.1.1.-). Catalysed by L-sorbose 1-phosphate reductase: sorE (K7H21_26265).
* Sorbitol 6-phosphate <=> D-Fructose 6-phosphate. Sorbitol 6-phosphate + NAD+ <=> D-Fructose 6-phosphate + NADH + H+ (R07133, EC 1.1.1.140). Catalysed by sorbitol-6-phosphate 2-dehydrogenase: srlD (K7H21_06035), K7H21_26240.
* L-Fucose <=> L-Fuculose (R03163, EC 5.3.1.25, 5.3.1.3). Catalysed by L-fucose/D-arabinose isomerase: fucI (K7H21_05340).
* L-Fuculose => L-Fuculose 1-phosphate. ATP + L-Fuculose <=> ADP + L-Fuculose 1-phosphate (R03241, EC 2.7.1.51). Catalysed by L-fuculokinase: fucK (K7H21_05335).
* L-Fuculose 1-phosphate => (S)-Lactaldehyde + Glycerone phosphate. L-Fuculose 1-phosphate <=> Glycerone phosphate + (S)-Lactaldehyde (R02262, EC 4.1.2.17). Catalysed by L-fuculose-phosphate aldolase: fucA (K7H21_05350).
* D-Allose => D-Allose 6-phosphate. ATP + D-Allose <=> ADP + D-Allose 6-phosphate (R03576, EC 2.7.1.55). Catalysed by allose kinase: alsK (K7H21_25880).
* D-Allose 6-phosphate <=> D-Allulose 6-phosphate (R09030, EC 5.3.1.6). Catalysed by ribose 5-phosphate isomerase B: rpiB (K7H21_25850).
* D-Allulose 6-phosphate <=> D-Fructose 6-phosphate (R09031, EC 5.1.3.-). Catalysed by D-allulose-6-phosphate 3-epimerase: K7H21_04605, rpe (K7H21_25875).
* L-Sorbose => Sorbose 1-phosphate. Protein N(pi)-phospho-L-histidine + L-Sorbose <=> Protein histidine + Sorbose 1-phosphate (R04076, EC 2.7.1.206). Catalysed by sorbose PTS system EIIA component: K7H21_26245; sorbose PTS system EIIB component: K7H21_26250; sorbose PTS system EIIC component: K7H21_26255; sorbose PTS system EIID component: K7H21_26260.
* alpha-L-Fucopyranose <=> beta-L-Fucopyranose (R10764, EC 5.1.3.29). Catalysed by L-fucose mutarotase: fucU (K7H21_05330), K7H21_22550.
* D-Mannitol 1-phosphate <=> D-Fructose 6-phosphate. D-Mannitol 1-phosphate + NAD+ <=> D-Fructose 6-phosphate + NADH + H+ (R00758, EC 1.1.1.17). Catalysed by mannitol-1-phosphate 5-dehydrogenase: mtlD (K7H21_00820).
* Mannitol <=> D-Fructose. Mannitol + NAD+ <=> D-Fructose + NADH + H+ (R00868, EC 1.1.1.11). Catalysed by D-arabinitol 4-dehydrogenase: K7H21_09045.
* D-Mannitol 1-phosphate <=> Mannitol. D-Mannitol 1-phosphate + H2O <=> Mannitol + Orthophosphate (R02167, EC 3.1.3.22). Catalysed by mannitol-1-/sugar-/sorbitol-6-phosphatase: K7H21_08135; mannitol-1-/sugar-/sorbitol-6-/2-deoxyglucose-6-phosphatase: K7H21_09060, hxpB (K7H21_16275).
* Mannitol => D-Mannitol 1-phosphate. Protein N(pi)-phospho-L-histidine + Mannitol <=> Protein histidine + D-Mannitol 1-phosphate (R02704, EC 2.7.1.197). Catalysed by mannitol PTS system EIIA component: K7H21_11120; mannitol PTS system EIICBA or EIICB component: K7H21_00825.

[Modules complete in this genome]
* GDP-Man biosynthesis, Fru-6P => GDP-Man (M01000)
